Organism: Sphaeroforma arctica JP610. Proteins placed by automatic annotation (unreviewed entries).

Sub-pathway: (S)-dihydroorotate from bicarbonate
Step 2 of 3: aspartate carbamoyltransferase (EC 2.1.3.2); carbamoyl-phosphate synthase (glutamine-hydrolyzing) (EC 6.3.5.5); carbamoyl-phosphate synthase (ammonia) (EC 6.3.4.16); glutaminase (EC 3.5.1.2). Genes: SARC_08699 (A0A0L0FSD1)
  carbamoyl phosphate + L-aspartate = N-carbamoyl-L-aspartate + phosphate + H(+) [RHEA:20013]
  hydrogencarbonate + L-glutamine + 2 ATP + H2O = carbamoyl phosphate + L-glutamate + 2 ADP + phosphate + 2 H(+) [RHEA:18633]
  hydrogencarbonate + NH4(+) + 2 ATP = carbamoyl phosphate + 2 ADP + phosphate + 2 H(+) [RHEA:18029]
  L-glutamine + H2O = L-glutamate + NH4(+) [RHEA:15889]

Sub-pathway: orotate from (S)-dihydroorotate (quinone route)
Step 1 of 1: dihydroorotate dehydrogenase (quinone) (EC 1.3.5.2). Genes: SARC_04295 (A0A0L0G3L3)
  (S)-dihydroorotate + a quinone = orotate + a quinol [RHEA:30187]

Sub-pathway: UMP from orotate
Step 2 of 2: orotidine-5'-phosphate decarboxylase (EC 4.1.1.23). Genes: SARC_12179 (A0A0L0FEU2)
  orotidine 5'-phosphate + H(+) = UMP + CO2 [RHEA:11596]

Not placed at a step:
Other members. Genes: SARC_10143 (A0A0L0FKS9), SARC_03559 (A0A0L0G5A9)

Pathway: UMP biosynthesis via de novo pathway (pyrimidine metabolism) in Sphaeroforma arctica JP610.
